Pathway: Vitamin B6 metabolism - Borrelia duttonii
KEGG pathway bdu00750
Organism: Borrelia duttonii (Prokaryotes > Bacteria > Spirochaetota > Borrelia)
Projected from a reference pathway through KEGG orthologs, so not all of it need apply to this organism.
Class: Metabolism > Metabolism of cofactors and vitamins

Reactions:
  Pyridoxal => Pyridoxal phosphate. ATP + Pyridoxal <=> ADP + Pyridoxal phosphate (R00174, EC 2.7.1.35). Catalysed by pyridoxine kinase: pdxK (BDU_772).
  Pyridoxine => Pyridoxine phosphate. ATP + Pyridoxine <=> ADP + Pyridoxine phosphate (R01909, EC 2.7.1.35). Catalysed by pyridoxine kinase: pdxK.
  Pyridoxamine => Pyridoxamine phosphate. ATP + Pyridoxamine <=> ADP + Pyridoxamine phosphate (R02493, EC 2.7.1.35). Catalysed by pyridoxine kinase: pdxK.
